Pathway: Terpenoid backbone biosynthesis - Qiania dongpingensis
KEGG pathway qdo00900
Organism: Qiania dongpingensis (Prokaryotes > Bacteria > Clostridia > Qiania)
Derived from the reference map by orthology, which does not show that the pathway is active here.
Class: Metabolism > Metabolism of terpenoids and polyketides

[C5 isoprenoid biosynthesis, non-mevalonate pathway (module M00096, partly present)]
(1) D-Glyceraldehyde 3-phosphate + Pyruvate <=> 1-Deoxy-D-xylulose 5-phosphate. Pyruvate + D-Glyceraldehyde 3-phosphate <=> 1-Deoxy-D-xylulose 5-phosphate + CO2 (R05636, EC 2.2.1.7). Catalysed by 1-deoxy-D-xylulose-5-phosphate synthase: H9Q78_01940.
(2) 1-Deoxy-D-xylulose 5-phosphate => 2-C-Methyl-D-erythritol 4-phosphate. 2-C-Methyl-D-erythritol 4-phosphate + NADP+ <=> 1-Deoxy-D-xylulose 5-phosphate + NADPH + H+ (R05688, EC 1.1.1.267). Catalysed by 1-deoxy-D-xylulose-5-phosphate reductoisomerase: H9Q78_12630.
(3) 2-C-Methyl-D-erythritol 4-phosphate => 4-(Cytidine 5'-diphospho)-2-C-methyl-D-erythritol. 2-C-Methyl-D-erythritol 4-phosphate + CTP <=> 4-(Cytidine 5'-diphospho)-2-C-methyl-D-erythritol + Diphosphate (R05633, EC 2.7.7.60). Catalysed by 2-C-methyl-D-erythritol 4-phosphate cytidylyltransferase: ispD (H9Q78_05795).
(4) 4-(Cytidine 5'-diphospho)-2-C-methyl-D-erythritol => 2-Phospho-4-(cytidine 5'-diphospho)-2-C-methyl-D-erythritol. 4-(Cytidine 5'-diphospho)-2-C-methyl-D-erythritol + ATP <=> 2-Phospho-4-(cytidine 5'-diphospho)-2-C-methyl-D-erythritol + ADP (R05634, EC 2.7.1.148). Catalysed by 4-diphosphocytidyl-2-C-methyl-D-erythritol kinase: H9Q78_06340.
(5) 2-Phospho-4-(cytidine 5'-diphospho)-2-C-methyl-D-erythritol => 2-C-Methyl-D-erythritol 2,4-cyclodiphosphate. 2-Phospho-4-(cytidine 5'-diphospho)-2-C-methyl-D-erythritol <=> 2-C-Methyl-D-erythritol 2,4-cyclodiphosphate + CMP (R05637, EC 4.6.1.12). Catalysed by 2-C-methyl-D-erythritol 2,4-cyclodiphosphate synthase: H9Q78_02360.
(6) 2-C-Methyl-D-erythritol 2,4-cyclodiphosphate => 1-Hydroxy-2-methyl-2-butenyl 4-diphosphate. 2-C-Methyl-D-erythritol 2,4-cyclodiphosphate + 2 Reduced ferredoxin <=> 1-Hydroxy-2-methyl-2-butenyl 4-diphosphate + H2O + 2 Oxidized ferredoxin (R08689, EC 1.17.7.1). Catalysed by (E)-4-hydroxy-3-methylbut-2-enyl-diphosphate synthase: ispG (H9Q78_12640). Alternatively: 1-Hydroxy-2-methyl-2-butenyl 4-diphosphate + H2O + Oxidized flavodoxin <=> 2-C-Methyl-D-erythritol 2,4-cyclodiphosphate + Reduced flavodoxin (R10859, EC 1.17.7.3). Catalysed by (E)-4-hydroxy-3-methylbut-2-enyl-diphosphate synthase: ispG.
(7) 1-Hydroxy-2-methyl-2-butenyl 4-diphosphate => Isopentenyl diphosphate. 1-Hydroxy-2-methyl-2-butenyl 4-diphosphate + 2 Reduced ferredoxin + 2 H+ <=> Isopentenyl diphosphate + 2 Oxidized ferredoxin + H2O (R05884, EC 1.17.7.4). Catalysed by 4-hydroxy-3-methylbut-2-en-1-yl diphosphate reductase: ispH (H9Q78_00480).
(8) Isopentenyl diphosphate <=> Dimethylallyl diphosphate. Reaction R01123. No gene is listed for this step.

[C10-C20 isoprenoid biosynthesis, bacteria (module M00364, partly present)]
(1) Dimethylallyl diphosphate + Isopentenyl diphosphate => Geranyl diphosphate. Dimethylallyl diphosphate + Isopentenyl diphosphate <=> Diphosphate + Geranyl diphosphate (R01658, EC 2.5.1.1). Catalysed by geranylgeranyl diphosphate synthase, type II: H9Q78_01945.
(2) Geranyl diphosphate + Isopentenyl diphosphate => trans,trans-Farnesyl diphosphate. Geranyl diphosphate + Isopentenyl diphosphate <=> Diphosphate + trans,trans-Farnesyl diphosphate (R02003, EC 2.5.1.10). Catalysed by geranylgeranyl diphosphate synthase, type II: H9Q78_01945.
(3) trans,trans-Farnesyl diphosphate + Isopentenyl diphosphate => Geranylgeranyl diphosphate. trans,trans-Farnesyl diphosphate + Isopentenyl diphosphate <=> Diphosphate + Geranylgeranyl diphosphate (R02061, EC 2.5.1.29). Catalysed by geranylgeranyl diphosphate synthase, type II: H9Q78_01945.

[Further reactions]
* 1-Hydroxy-2-methyl-2-butenyl 4-diphosphate => Dimethylallyl diphosphate. Dimethylallyl diphosphate + 2 Oxidized ferredoxin + H2O <=> 1-Hydroxy-2-methyl-2-butenyl 4-diphosphate + 2 Reduced ferredoxin + 2 H+ (R08210, EC 1.17.7.4). Catalysed by 4-hydroxy-3-methylbut-2-en-1-yl diphosphate reductase: ispH.
* trans,trans-Farnesyl diphosphate => di-trans,poly-cis-Undecaprenyl diphosphate. trans,trans-Farnesyl diphosphate + 8 Isopentenyl diphosphate <=> di-trans,poly-cis-Undecaprenyl diphosphate + 8 Diphosphate (R06447, EC 2.5.1.31). Catalysed by undecaprenyl diphosphate synthase: H9Q78_12620.
